L-proline biosynthesis in Streptomyces variegatus

Class: Amino-acid biosynthesis. Proteins placed by automatic annotation (unreviewed entries).

Sub-pathway: L-glutamate 5-semialdehyde from L-glutamate
Step 1 of 2: glutamate 5-kinase (EC 2.7.2.11). Genes: proB (UK15_01865, A0A0M2GUD9)
  L-glutamate + ATP = L-glutamyl 5-phosphate + ADP [RHEA:14877]
Step 2 of 2: glutamate-5-semialdehyde dehydrogenase (EC 1.2.1.41). Genes: proA (UK15_01855, A0A0M2GZB0)
  L-glutamate 5-semialdehyde + phosphate + NADP(+) = L-glutamyl 5-phosphate + NADPH + H(+) [RHEA:19541]

Sub-pathway: L-proline from L-glutamate 5-semialdehyde
Step 1 of 1: pyrroline-5-carboxylate reductase (EC 1.5.1.2). Genes: proC (UK15_23350, A0A0M2GH75)
  L-proline + NADP(+) = (S)-1-pyrroline-5-carboxylate + NADPH + 2 H(+) [RHEA:14109]
  L-proline + NAD(+) = (S)-1-pyrroline-5-carboxylate + NADH + 2 H(+) [RHEA:14105]

Not placed at a step:
Other members. Genes: rocD (UK15_19095, A0A0M2GJZ0)
